Cysteine biosynthesis in Candidatus Blochmannia pennsylvanicus BPEN

Genome GCF_000011745.1 (Gammaproteobacteria); 7 of 8 orthologous groups present.

- CysN, Sulfate adenylyltransferase large subunit (COG2895; EC 2.7.7.4): BPEN_RS00825 (WP_011282715.1, 476 aa)
- CysC, Adenylylsulfate kinase (COG0529; EC 2.7.1.25): BPEN_RS00830 (WP_011282716.1, 211 aa)
- CysH, Phosphoadenylyl sulfate (PAPS) reductase (COG0175; EC 1.8.4.8): BPEN_RS00810 (WP_011282712.1, 253 aa), BPEN_RS00820 (WP_011282714.1, 304 aa)
- CysJ, Sulfite reductase alpha subunit (flavoprotein) (COG0369; EC 1.8.1.2): BPEN_RS00800 (WP_011282710.1, 606 aa)
- CysI, Sulfite reductase beta subunit (hemoprotein) (COG0155; EC 1.8.1.2): BPEN_RS00805 (WP_011282711.1, 575 aa)
- CysE, Serine acetyltransferase (COG1045; EC 2.3.1.30): BPEN_RS03085 (WP_011283134.1, 249 aa)
- CysK, Cysteine synthase (COG0031; EC 2.5.1.47): BPEN_RS02595 (WP_011283046.1, 315 aa)
Not found in this genome: MET3 (COG2046)
